AGORA2 Bdellovibrio bacteriovorus str Tiberius: Transport, periplasmatic
Organism: Bdellovibrio bacteriovorus str Tiberius
210 reactions.

1. 1,2-Diacyl-sn-glycerol (dioctadecanoyl, n-C18:0) diffusion extracellular to periplasm (12DGR180tex)
   1,2-Diacyl-sn-glycerol (dioctadecanoyl, n-C18:0) [extracellular space] ⇌ 1,2-Diacyl-sn-glycerol (dioctadecanoyl, n-C18:0) [periplasm]

2. 1,2 diacylglycerol transport (extracellular to cytoplasm, n-C18:0), periplasmatic (12DGR180tipp)
   1,2-Diacyl-sn-glycerol (dioctadecanoyl, n-C18:0) [periplasm] → 1,2-Diacyl-sn-glycerol (dioctadecanoyl, n-C18:0) [cytosol]

3. meso-2,6-Diaminoheptanedioate diffusion extracellular to periplasm (26DAP_Mtex)
   meso-2,6-Diaminoheptanedioate [extracellular space] ⇌ meso-2,6-Diaminoheptanedioate [periplasm]

4. M-diaminopimelic acid ABC transport, periplasmatic (DAPabcpp)
   meso-2,6-Diaminoheptanedioate [periplasm] + ATP [cytosol] + H2O [cytosol] → meso-2,6-Diaminoheptanedioate [cytosol] + ADP [cytosol] + H+ [cytosol] + phosphate [cytosol]

5. 2-Hydroxyphenylacetate diffusion extracellular to periplasm (2HYOXPLACtex)
   2-Hydroxyphenylacetate [extracellular space] ⇌ 2-Hydroxyphenylacetate [periplasm]

6. 2-Hydroxyphenylacetate transport in via proton symport reversible, periplasmatic (2HYOXPLACt2rpp)
   2-Hydroxyphenylacetate [periplasm] + H+ [periplasm] ⇌ 2-Hydroxyphenylacetate [cytosol] + H+ [cytosol]

7. 5-Methylthioadenosine diffusion extracellular to periplasm (5MTAtex)
   5-Methylthioadenosine [extracellular space] ⇌ 5-Methylthioadenosine [periplasm]

8. Transport of 5-S-Methyl-5-Thioadenosine, periplasmatic (5MTAtepp)
   5-Methylthioadenosine [periplasm] ⇌ 5-Methylthioadenosine [cytosol]

9. 7-Aminoclonazepam diffusion extracellular to periplasm (7A_CZPtex)
   7-Aminoclonazepam [extracellular space] ⇌ 7-Aminoclonazepam [periplasm]

10. 7-Aminoclonazepam transport, reversible, hypothetical reaction, periplasmatic (t7ACZPpp)
   7-Aminoclonazepam [periplasm] ⇌ 7-Aminoclonazepam [cytosol]

11. acetoacetate diffusion extracellular to periplasm (ACACtex)
   Acetoacetate [extracellular space] ⇌ Acetoacetate [periplasm]

12. Acetoacetate Transport via Proton Symport, periplasmatic (ACACt2pp)
   Acetoacetate [periplasm] + H+ [periplasm] ⇌ Acetoacetate [cytosol] + H+ [cytosol]

13. L-alanyl-L-aspartate diffusion extracellular to periplasm (ALAASPtex)
   L-alanyl-L-aspartate [extracellular space] ⇌ L-alanyl-L-aspartate [periplasm]

14. L-alanyl-L-aspartate transport via ABC system, periplasmatic (ALAASPabcpp)
   L-alanyl-L-aspartate [periplasm] + ATP [cytosol] + H2O [cytosol] → ADP [cytosol] + L-alanyl-L-aspartate [cytosol] + H+ [cytosol] + phosphate [cytosol]

15. L-alanyl-L-glutamine diffusion extracellular to periplasm (ALAGLNtex)
   L-alanyl-L-glutamine [extracellular space] ⇌ L-alanyl-L-glutamine [periplasm]

16. L-alanyl-L-glutamine transport via ABC system, periplasmatic (ALAGLNabcpp)
   L-alanyl-L-glutamine [periplasm] + ATP [cytosol] + H2O [cytosol] → ADP [cytosol] + L-alanyl-L-glutamine [cytosol] + H+ [cytosol] + phosphate [cytosol]

17. L-alanyl-L-glutamate diffusion extracellular to periplasm (ALAGLUtex)
   L-alanyl-L-glutamate [extracellular space] ⇌ L-alanyl-L-glutamate [periplasm]

18. L-alanyl-L-glutamate transport via ABC system, periplasmatic (ALAGLUabcpp)
   L-alanyl-L-glutamate [periplasm] + ATP [cytosol] + H2O [cytosol] → ADP [cytosol] + L-alanyl-L-glutamate [cytosol] + H+ [cytosol] + phosphate [cytosol]

19. L-alanylglycine diffusion extracellular to periplasm (ALAGLYtex)
   L-alanylglycine [extracellular space] ⇌ L-alanylglycine [periplasm]

20. L-alanylglycine transport via ABC system, periplasmatic (ALAGLYabcpp)
   L-alanylglycine [periplasm] + ATP [cytosol] + H2O [cytosol] → ADP [cytosol] + L-alanylglycine [cytosol] + H+ [cytosol] + phosphate [cytosol]

21. L-alanyl-L-histidine diffusion extracellular to periplasm (ALAHIStex)
   L-alanyl-L-histidine [extracellular space] ⇌ L-alanyl-L-histidine [periplasm]

22. L-alanyl-L-histidine transport via ABC system, periplasmatic (ALAHISabcpp)
   L-alanyl-L-histidine [periplasm] + ATP [cytosol] + H2O [cytosol] → ADP [cytosol] + L-alanyl-L-histidine [cytosol] + H+ [cytosol] + phosphate [cytosol]

23. L-alanyl-L-leucine diffusion extracellular to periplasm (ALALEUtex)
   L-alanyl-L-leucine [extracellular space] ⇌ L-alanyl-L-leucine [periplasm]

24. L-alanyl-L-leucine transport via ABC system, periplasmatic (ALALEUabcpp)
   L-alanyl-L-leucine [periplasm] + ATP [cytosol] + H2O [cytosol] → ADP [cytosol] + L-alanyl-L-leucine [cytosol] + H+ [cytosol] + phosphate [cytosol]

25. L-alanyl-L-threonine diffusion extracellular to periplasm (ALATHRtex)
   L-alanyl-L-threonine [extracellular space] ⇌ L-alanyl-L-threonine [periplasm]

26. L-alanyl-L-threonine transport via ABC system, periplasmatic (ALATHRabcpp)
   L-alanyl-L-threonine [periplasm] + ATP [cytosol] + H2O [cytosol] → ADP [cytosol] + L-alanyl-L-threonine [cytosol] + H+ [cytosol] + phosphate [cytosol]

27. 7-Amino Nitrozepam diffusion extracellular to periplasm (ANZPtex)
   7-Amino Nitrozepam [extracellular space] ⇌ 7-Amino Nitrozepam [periplasm]

28. 7-Amino Nitrozepam transport, reversible, hypothetical reaction, periplasmatic (tANZPpp)
   7-Amino Nitrozepam [periplasm] ⇌ 7-Amino Nitrozepam [cytosol]

29. D-Arabinose diffusion extracellular to periplasm (ARAB_Dtex)
   D-Arabinose [extracellular space] ⇌ D-Arabinose [periplasm]

30. D-Arabinose transport via proton symport, periplasmatic (ARABDt2pp)
   D-Arabinose [periplasm] + H+ [periplasm] ⇌ D-Arabinose [cytosol] + H+ [cytosol]

31. L-arginine diffusion extracellular to periplasm (ARG_Ltex)
   L-arginine [extracellular space] ⇌ L-arginine [periplasm]

32. L arginine transport in via proton symport, periplasmatic (ARGt2pp)
   L-arginine [periplasm] + H+ [periplasm] → L-arginine [cytosol] + H+ [cytosol]

33. L-asparagine diffusion extracellular to periplasm (ASN_Ltex)
   L-asparagine [extracellular space] ⇌ L-asparagine [periplasm]

34. L-asparagine reversible transport via proton symport, periplasmatic (ASNt2rpp)
   L-asparagine [periplasm] + H+ [periplasm] ⇌ L-asparagine [cytosol] + H+ [cytosol]

35. Biotin diffusion extracellular to periplasm (BTNtex)
   Biotin [extracellular space] ⇌ Biotin [periplasm]

36. Biotin transport via ABC system, periplasmatic (BTNabcpp)
   ATP [cytosol] + Biotin [periplasm] + H2O [cytosol] → ADP [cytosol] + Biotin [cytosol] + H+ [cytosol] + phosphate [cytosol]

37. butanesulfonate diffusion extracellular to periplasm (BUTSO3tex)
   butanesulfonate [extracellular space] ⇌ butanesulfonate [periplasm]

38. butanesulfonate transport via ABC system, periplasmatic (BUTSO3abcpp)
   ATP [cytosol] + butanesulfonate [periplasm] + H2O [cytosol] → ADP [cytosol] + butanesulfonate [cytosol] + H+ [cytosol] + phosphate [cytosol]

39. butyrate diffusion extracellular to periplasm (BUTtex)
   Butyrate [extracellular space] ⇌ Butyrate [periplasm]

40. Butyrate Transport via Proton Symport, Reversible, periplasmatic (BUTt2rpp)
   Butyrate [periplasm] + H+ [periplasm] ⇌ Butyrate [cytosol] + H+ [cytosol]

41. Benzamide transport via proton symport, periplasm (BZAMt2rpp)
   Benzamide [periplasm] + H+ [periplasm] ⇌ Benzamide [cytosol] + H+ [cytosol]

42. beta-glucuronidase reaction product export Benzoate, periplasmatic (BZtepp)
   benzoate [cytosol] → benzoate [periplasm]

43. benzoate diffusion extracellular to periplasm (BZtex)
   benzoate [extracellular space] ⇌ benzoate [periplasm]

44. calcium(2+) diffusion extracellular to periplasm (CA2tex), EC 3.6.3.8
   calcium(2+) [extracellular space] ⇌ calcium(2+) [periplasm]

45. Calcium transport via proton antiport, irreversible, periplasmatic (CAt4ipp)
   calcium(2+) [periplasm] + H+ [cytosol] → calcium(2+) [cytosol] + H+ [periplasm]

46. cadmium transport out via ABC system, periplasmatic (CD2abc1pp)
   ATP [cytosol] + Cadmium [cytosol] + H2O [cytosol] → ADP [cytosol] + Cadmium [periplasm] + H+ [cytosol] + phosphate [cytosol]

47. cadmium transport out via antiport, reversible, periplasmatic (CD2t6rpp)
   Cadmium [cytosol] + H+ [periplasm] + potassium [periplasm] ⇌ Cadmium [periplasm] + H+ [cytosol] + potassium [cytosol]

48. Cadmium diffusion extracellular to periplasm (CD2tex)
   Cadmium [extracellular space] ⇌ Cadmium [periplasm]

49. potassium transport via uniport reversible (facilitated diffusion), periplasmatic (Kt1rpp)
   potassium [periplasm] ⇌ potassium [cytosol]

50. ZN2t4, periplasmatic (ZN2t4pp)
   H+ [periplasm] + potassium [periplasm] + Zinc [cytosol] ⇌ H+ [cytosol] + potassium [cytosol] + Zinc [periplasm]

51. Zinc diffusion extracellular to periplasm (ZN2tex)
   Zinc [extracellular space] ⇌ Zinc [periplasm]

52. zinc transport via ABC system, periplasmatic (ZNabcpp), EC 3.6.3.5
   ATP [cytosol] + H2O [cytosol] + Zinc [periplasm] → ADP [cytosol] + H+ [cytosol] + phosphate [cytosol] + Zinc [cytosol]

53. L-cysteinylglycine diffusion extracellular to periplasm (CGLYtex)
   L-cysteinylglycine [extracellular space] ⇌ L-cysteinylglycine [periplasm]

54. L-cysteinylglycine transport via ABC system, periplasmatic (CGLYabcpp)
   ATP [cytosol] + L-cysteinylglycine [periplasm] + H2O [cytosol] → ADP [cytosol] + L-cysteinylglycine [cytosol] + H+ [cytosol] + phosphate [cytosol]

55. Chloramphenicol diffusion extracellular to periplasm (CHLPHNCLtex)
   Chloramphenicol [extracellular space] ⇌ Chloramphenicol [periplasm]

56. Chloramphenicol transport, reversible, hypothetical reaction, periplasmatic (tCAPpp)
   Chloramphenicol [periplasm] ⇌ Chloramphenicol [cytosol]

57. Chloride diffusion extracellular to periplasm (CLtex)
   Chloride [extracellular space] ⇌ Chloride [periplasm]

58. Major Facilitator(MFS) TCDB:2.A.1.14.6, periplasmatic (r2137pp)
   Chloride [periplasm] ⇌ Chloride [cytosol]

59. carbon dioxide diffusion extracellular to periplasm (CO2tex)
   CO2 [extracellular space] ⇌ CO2 [periplasm]

60. CO2 Transporter via Diffusion, periplasmatic (CO2tpp)
   CO2 [periplasm] ⇌ CO2 [cytosol]

61. Co2+ diffusion extracellular to periplasm (COBALT2tex)
   Co2+ [extracellular space] ⇌ Co2+ [periplasm]

62. cobalt transport in/out via permease (no H+), periplasmatic (COBALTt5pp)
   Co2+ [cytosol] ⇌ Co2+ [periplasm]

63. cytosine diffusion extracellular to periplasm (CSNtex)
   cytosine [extracellular space] ⇌ cytosine [periplasm]

64. cytosine transport inout via proton symporter, periplasmatic (CSNt6pp)
   cytosine [periplasm] + H+ [periplasm] ⇌ cytosine [cytosol] + H+ [cytosol]

65. Cu2+ diffusion extracellular to periplasm (CU2tex)
   Cu2+ [extracellular space] ⇌ Cu2+ [periplasm]

66. Copper transport via ABC system, periplasmatic (Cuabcpp)
   ATP [cytosol] + Cu2+ [periplasm] + H2O [cytosol] → ADP [cytosol] + Cu2+ [cytosol] + H+ [cytosol] + phosphate [cytosol]

67. Copper export via ATPase, periplasmatic (Cut1pp)
   ATP [cytosol] + Cu2+ [cytosol] + H2O [cytosol] → ADP [cytosol] + Cu2+ [periplasm] + H+ [cytosol] + phosphate [cytosol]

68. Clonazepam diffusion extracellular to periplasm (CZPtex)
   Clonazepam [extracellular space] ⇌ Clonazepam [periplasm]

69. Clonazepam transport, reversible, hypothetical reaction, periplasmatic (tCZPpp)
   Clonazepam [periplasm] ⇌ Clonazepam [cytosol]

70. Dextrin diffusion extracellular to periplasm (DEXTRINtex)
   Dextrin [extracellular space] ⇌ Dextrin [periplasm]

71. Dextrin uptake via ABC transporter, periplasmatic (DEXTRINabcpp)
   ATP [cytosol] + Dextrin [periplasm] + H2O [cytosol] → ADP [cytosol] + Dextrin [cytosol] + H+ [cytosol] + phosphate [cytosol]

72. Gemcitabine diffusion extracellular to periplasm (DFDCYTDtex)
   Gemcitabine [extracellular space] ⇌ Gemcitabine [periplasm]

73. Gemcitabine (2,2-difluorodeoxycytidine) Purine nucleoside ABC transporter, periplasmatic (DFDCYTDabcpp)
   ATP [cytosol] + Gemcitabine [periplasm] + H2O [cytosol] → ADP [cytosol] + Gemcitabine [cytosol] + H+ [cytosol] + phosphate [cytosol]

74. 2,2-Difluorodeoxyuridine export, periplasmatic (DFDURItepp)
   2,2-Difluorodeoxyuridine [cytosol] → 2,2-Difluorodeoxyuridine [periplasm]

75. 2,2-Difluorodeoxyuridine diffusion extracellular to periplasm (DFDURItex)
   2,2-Difluorodeoxyuridine [extracellular space] ⇌ 2,2-Difluorodeoxyuridine [periplasm]

76. ethanesulfonate diffusion extracellular to periplasm (ETHSO3tex)
   ethanesulfonate [extracellular space] ⇌ ethanesulfonate [periplasm]

77. ethanesulfonate transport via ABC system, periplasmatic (ETHSO3abcpp)
   ATP [cytosol] + ethanesulfonate [periplasm] + H2O [cytosol] → ADP [cytosol] + ethanesulfonate [cytosol] + H+ [cytosol] + phosphate [cytosol]

78. Fe2+ diffusion extracellular to periplasm (FE2tex)
   Fe2+ [extracellular space] ⇌ Fe2+ [periplasm]

79. iron (II) transport via ABC system, periplasmatic (FE2abcpp)
   ATP [cytosol] + Fe2+ [periplasm] + H2O [cytosol] → ADP [cytosol] + Fe2+ [cytosol] + H+ [cytosol] + phosphate [cytosol]

80. Fe3+ diffusion extracellular to periplasm (FE3tex)
   Fe3+ [extracellular space] ⇌ Fe3+ [periplasm]

81. iron (III) transport via ABC system, periplasmatic (FE3abcpp), EC 3.6.3.30
   ATP [cytosol] + Fe3+ [periplasm] + H2O [cytosol] → ADP [cytosol] + Fe3+ [cytosol] + H+ [cytosol] + phosphate [cytosol]

82. Folate diffusion extracellular to periplasm (FOLtex)
   Folate [extracellular space] ⇌ Folate [periplasm]

83. FOLt, periplasmatic (FOLtpp)
   Folate [periplasm] + H+ [periplasm] ⇌ Folate [cytosol] + H+ [cytosol]

84. Fumarate diffusion extracellular to periplasm (FUMtex)
   Fumarate [extracellular space] ⇌ Fumarate [periplasm]

85. fumarate reversible transport via symport, periplasmatic (FUMt2rpp)
   Fumarate [periplasm] + H+ [periplasm] ⇌ Fumarate [cytosol] + H+ [cytosol]

86. D-glucose diffusion extracellular to periplasm (GLC_Dtex)
   D-glucose [extracellular space] ⇌ D-glucose [periplasm]

87. D-glucose transport via ABC system, periplasmatic (GLCabcpp), EC 3.6.3.17
   ATP [cytosol] + D-glucose [periplasm] + H2O [cytosol] → ADP [cytosol] + D-glucose [cytosol] + H+ [cytosol] + phosphate [cytosol]

88. L-glutamate diffusion extracellular to periplasm (GLU_Ltex)
   L-glutamate [extracellular space] ⇌ L-glutamate [periplasm]

89. Na+/glutamate symport (reversible), periplasmatic (GLUt4rpp)
   L-glutamate [periplasm] + Sodium [periplasm] ⇌ L-glutamate [cytosol] + Sodium [cytosol]

90. Glycyl-L-asparagine diffusion extracellular to periplasm (GLYASNtex)
   Glycyl-L-asparagine [extracellular space] ⇌ Glycyl-L-asparagine [periplasm]

91. Glycyl-L-asparagine transport via ABC system, periplasmatic (GLYASNabcpp)
   ATP [cytosol] + Glycyl-L-asparagine [periplasm] + H2O [cytosol] → ADP [cytosol] + Glycyl-L-asparagine [cytosol] + H+ [cytosol] + phosphate [cytosol]

92. Glycyl-L-aspartate diffusion extracellular to periplasm (GLYASPtex)
   Glycyl-L-aspartate [extracellular space] ⇌ Glycyl-L-aspartate [periplasm]

93. Glycyl-L-aspartate transport via ABC system, periplasmatic (GLYASPabcpp)
   ATP [cytosol] + Glycyl-L-aspartate [periplasm] + H2O [cytosol] → ADP [cytosol] + Glycyl-L-aspartate [cytosol] + H+ [cytosol] + phosphate [cytosol]

94. Gly-Cys diffusion extracellular to periplasm (GLYCYStex)
   Gly-Cys [extracellular space] ⇌ Gly-Cys [periplasm]

95. Gly-Cys ABC transporter, periplasmatic (GLYCYSabcpp)
   ATP [cytosol] + Gly-Cys [periplasm] + H2O [cytosol] → ADP [cytosol] + Gly-Cys [cytosol] + H+ [cytosol] + phosphate [cytosol]

96. Glycerol diffusion extracellular to periplasm (GLYCtex)
   Glycerol [extracellular space] ⇌ Glycerol [periplasm]

97. Glycerol Transport via Channel, periplasmatic (GLYCtpp)
   Glycerol [cytosol] ⇌ Glycerol [periplasm]

98. Glycyl-L-glutamine diffusion extracellular to periplasm (GLYGLNtex)
   Glycyl-L-glutamine [extracellular space] ⇌ Glycyl-L-glutamine [periplasm]

99. Glycyl-L-glutamine transport via ABC system, periplasmatic (GLYGLNabcpp)
   ATP [cytosol] + Glycyl-L-glutamine [periplasm] + H2O [cytosol] → ADP [cytosol] + Glycyl-L-glutamine [cytosol] + H+ [cytosol] + phosphate [cytosol]

100. Glycyl-L-glutamate diffusion extracellular to periplasm (GLYGLUtex)
   Glycyl-L-glutamate [extracellular space] ⇌ Glycyl-L-glutamate [periplasm]

101. Glycyl-L-glutamate transport via ABC system, periplasmatic (GLYGLUabcpp)
   ATP [cytosol] + Glycyl-L-glutamate [periplasm] + H2O [cytosol] → ADP [cytosol] + Glycyl-L-glutamate [cytosol] + H+ [cytosol] + phosphate [cytosol]

102. Glycylleucine diffusion extracellular to periplasm (GLYLEUtex)
   Glycylleucine [extracellular space] ⇌ Glycylleucine [periplasm]

103. Transport of Glycylleucine by the Apical Pept1 Amino Acid Transporters, periplasmatic (GLYLEUPEPT1tcpp)
   Glycylleucine [periplasm] + H+ [periplasm] → Glycylleucine [cytosol] + H+ [cytosol]

104. Glycyl-L-methionine diffusion extracellular to periplasm (GLYMETtex)
   Glycyl-L-methionine [extracellular space] ⇌ Glycyl-L-methionine [periplasm]

105. Glycyl-L-methionine transport via ABC system, periplasmatic (GLYMETabcpp)
   ATP [cytosol] + Glycyl-L-methionine [periplasm] + H2O [cytosol] → ADP [cytosol] + Glycyl-L-methionine [cytosol] + H+ [cytosol] + phosphate [cytosol]

106. Glycylphenylalanine diffusion extracellular to periplasm (GLYPHEtex)
   Glycylphenylalanine [extracellular space] ⇌ Glycylphenylalanine [periplasm]

107. Glycyl-L-phenylalanine transport via ABC system, periplasmatic (GLYPHEabcpp)
   ATP [cytosol] + Glycylphenylalanine [periplasm] + H2O [cytosol] → ADP [cytosol] + Glycylphenylalanine [cytosol] + H+ [cytosol] + phosphate [cytosol]

108. Glycylproline diffusion extracellular to periplasm (GLYPROtex)
   Glycylproline [extracellular space] ⇌ Glycylproline [periplasm]

109. Glycyl-L-proline transport via ABC system, periplasmatic (GLYPROabcpp)
   ATP [cytosol] + Glycylproline [periplasm] + H2O [cytosol] → ADP [cytosol] + Glycylproline [cytosol] + H+ [cytosol] + phosphate [cytosol]

110. Glycyl-L-tyrosine diffusion extracellular to periplasm (GLYTYRtex)
   Glycyl-L-tyrosine [extracellular space] ⇌ Glycyl-L-tyrosine [periplasm]

111. Glycyl-L-tyrosine transport via ABC system, periplasmatic (GLYTYRabcpp)
   ATP [cytosol] + Glycyl-L-tyrosine [periplasm] + H2O [cytosol] → ADP [cytosol] + Glycyl-L-tyrosine [cytosol] + H+ [cytosol] + phosphate [cytosol]

112. Water diffusion extracellular to periplasm (H2Otex)
   H2O [extracellular space] ⇌ H2O [periplasm]

113. H2O Transport via Diffusion, periplasmatic (H2Otpp)
   H2O [periplasm] ⇌ H2O [cytosol]

114. hexanesulfonate diffusion extracellular to periplasm (HEXStex)
   hexanesulfonate [extracellular space] ⇌ hexanesulfonate [periplasm]

115. hexanesulfonate transport via ABC system, periplasmatic (HEXSabcpp)
   ATP [cytosol] + H2O [cytosol] + hexanesulfonate [periplasm] → ADP [cytosol] + H+ [cytosol] + hexanesulfonate [cytosol] + phosphate [cytosol]

116. Mercury (Hg+2) ABC transporter, periplasmatic (HG2abcpp)
   ATP [cytosol] + H2O [cytosol] + Hg2+ [cytosol] → ADP [cytosol] + H+ [cytosol] + Hg2+ [periplasm] + phosphate [cytosol]

117. Hg2+ diffusion extracellular to periplasm (HG2tex)
   Hg2+ [extracellular space] ⇌ Hg2+ [periplasm]

118. L-histidine diffusion extracellular to periplasm (HIS_Ltex)
   L-histidine [extracellular space] ⇌ L-histidine [periplasm]

119. L-histidine reversible transport via proton symport, periplasmatic (HISt2rpp)
   H+ [periplasm] + L-histidine [periplasm] ⇌ H+ [cytosol] + L-histidine [cytosol]

120. proton diffusion extracellular to periplasm (Htex)
   H+ [extracellular space] ⇌ H+ [periplasm]

121. L-isoleucine diffusion extracellular to periplasm (ILE_Ltex)
   L-isoleucine [extracellular space] ⇌ L-isoleucine [periplasm]

122. L-isoleucine transport via ABC system, periplasmatic (ILEabcpp)
   ATP [cytosol] + H2O [cytosol] + L-isoleucine [periplasm] → ADP [cytosol] + H+ [cytosol] + L-isoleucine [cytosol] + phosphate [cytosol]

123. Isethionic acid diffusion extracellular to periplasm (ISETACtex)
   Isethionic acid [extracellular space] ⇌ Isethionic acid [periplasm]

124. isethionate transport via ABC system, periplasmatic (ISETACabcpp)
   ATP [cytosol] + H2O [cytosol] + Isethionic acid [periplasm] → ADP [cytosol] + H+ [cytosol] + Isethionic acid [cytosol] + phosphate [cytosol]

125. potassium diffusion extracellular to periplasm (Ktex)
   potassium [extracellular space] ⇌ potassium [periplasm]

126. Lactose diffusion extracellular to periplasm (LCTStex)
   Lactose [extracellular space] ⇌ Lactose [periplasm]

127. lactose transport via ABC system (import), periplasmatic (LCTSabcpp)
   ATP [cytosol] + H2O [cytosol] + Lactose [periplasm] → ADP [cytosol] + H+ [cytosol] + Lactose [cytosol] + phosphate [cytosol]

128. L-cysteate(1-) diffusion extracellular to periplasm (LCYSTtex)
   L-cysteate(1-) [extracellular space] ⇌ L-cysteate(1-) [periplasm]

129. L-cysteate transport via ABC system, periplasmatic (LCYSTabcpp)
   L-cysteate(1-) [periplasm] + ATP [cytosol] + H2O [cytosol] → L-cysteate(1-) [cytosol] + ADP [cytosol] + H+ [cytosol] + phosphate [cytosol]

130. L-leucine diffusion extracellular to periplasm (LEU_Ltex)
   L-leucine [extracellular space] ⇌ L-leucine [periplasm]

131. L-leucine transport via ABC system, periplasmatic (LEUabcpp)
   ATP [cytosol] + H2O [cytosol] + L-leucine [periplasm] → ADP [cytosol] + H+ [cytosol] + L-leucine [cytosol] + phosphate [cytosol]

132. Maltohexaose diffusion extracellular to periplasm (MALTHXtex)
   Maltohexaose [extracellular space] ⇌ Maltohexaose [periplasm]

133. maltohexaose transport via ABC system, periplasmatic (MALTHXabcpp)
   ATP [cytosol] + H2O [cytosol] + Maltohexaose [periplasm] → ADP [cytosol] + H+ [cytosol] + Maltohexaose [cytosol] + phosphate [cytosol]

134. maltotriose diffusion extracellular to periplasm (MALTTRtex)
   maltotriose [extracellular space] ⇌ maltotriose [periplasm]

135. Maltotriose transport via ABC system, periplasmatic (MALTTRabcpp), EC 3.6.3
   ATP [cytosol] + H2O [cytosol] + maltotriose [periplasm] → ADP [cytosol] + H+ [cytosol] + maltotriose [cytosol] + phosphate [cytosol]

136. Maltose diffusion extracellular to periplasm (MALTtex)
   Maltose [extracellular space] ⇌ Maltose [periplasm]

137. maltose transport via ABC system, periplasmatic (MALTabcpp), EC 3.6.3.19
   ATP [cytosol] + H2O [cytosol] + Maltose [periplasm] → ADP [cytosol] + H+ [cytosol] + Maltose [cytosol] + phosphate [cytosol]

138. maltose transport via PEP:Pyr PTS, periplasmatic (MALTptspp)
   Maltose [periplasm] + Phosphoenolpyruvate [cytosol] → Maltose 6-phosphate [cytosol] + Pyruvate [cytosol]

139. Transport of Pyruvate Reversible via Proton Symport, periplasmatic (PYRt2rpp)
   H+ [periplasm] + Pyruvate [periplasm] ⇌ H+ [cytosol] + Pyruvate [cytosol]

140. (S)-malate(2-) diffusion extracellular to periplasm (MAL_Ltex)
   L-malate [extracellular space] ⇌ L-malate [periplasm]

141. L-malate reversible transport via proton symport, periplasmatic (MALt2rpp)
   H+ [periplasm] + L-malate [periplasm] ⇌ H+ [cytosol] + L-malate [cytosol]

142. L-methionyl-L-alanine diffusion extracellular to periplasm (METALAtex)
   L-methionyl-L-alanine [extracellular space] ⇌ L-methionyl-L-alanine [periplasm]

143. L-methionyl-L-alanine transport via ABC system, periplasmatic (METALAabcpp)
   ATP [cytosol] + H2O [cytosol] + L-methionyl-L-alanine [periplasm] → ADP [cytosol] + H+ [cytosol] + L-methionyl-L-alanine [cytosol] + phosphate [cytosol]

144. L-methionine diffusion extracellular to periplasm (MET_Ltex)
   L-methionine [extracellular space] ⇌ L-methionine [periplasm]

145. L-methionine reversible transport via proton symport, periplasmatic (METt2rpp)
   H+ [periplasm] + L-methionine [periplasm] ⇌ H+ [cytosol] + L-methionine [cytosol]

146. magnesium diffusion extracellular to periplasm (MG2tex)
   magnesium [extracellular space] ⇌ magnesium [periplasm]

147. magnesium transport via ABC system, periplasmatic (MG2abcpp)
   ATP [cytosol] + H2O [cytosol] + magnesium [periplasm] → ADP [cytosol] + H+ [cytosol] + magnesium [cytosol] + phosphate [cytosol]

148. magnesium transport in/out via permease (no H+), periplasmatic (MGt5pp)
   magnesium [cytosol] ⇌ magnesium [periplasm]

149. Mn2+ diffusion extracellular to periplasm (MN2tex)
   Mn2+ [extracellular space] ⇌ Mn2+ [periplasm]

150. manganese transport in via proton symport, periplasmatic (MNt2pp)
   H+ [periplasm] + Mn2+ [periplasm] → H+ [cytosol] + Mn2+ [cytosol]

151. 3-(n-Morpholino)Propanesulfonic Acid diffusion extracellular to periplasm (MOPStex)
   3-(n-Morpholino)Propanesulfonic Acid [extracellular space] ⇌ 3-(n-Morpholino)Propanesulfonic Acid [periplasm]

152. MOPS transport via ABC system, periplasmatic (MOPSabcpp)
   ATP [cytosol] + H2O [cytosol] + 3-(n-Morpholino)Propanesulfonic Acid [periplasm] → ADP [cytosol] + H+ [cytosol] + 3-(n-Morpholino)Propanesulfonic Acid [cytosol] + phosphate [cytosol]

153. Menaquinone 7 diffusion extracellular to periplasm (MQN7tex)
   Menaquinone 7 [extracellular space] ⇌ Menaquinone 7 [periplasm]

154. Menaquinone secretion (menaquinone 7), periplasmatic (MK7tepp)
   Menaquinone 7 [periplasm] → Menaquinone 7 [cytosol]

155. methanesulfonate diffusion extracellular to periplasm (MSO3tex)
   methanesulfonate [extracellular space] ⇌ methanesulfonate [periplasm]

156. methanesulfonate transport via ABC system (periplasm), periplasmatic (MSO3abcpp)
   ATP [cytosol] + H2O [cytosol] + methanesulfonate [periplasm] → ADP [cytosol] + H+ [cytosol] + methanesulfonate [cytosol] + phosphate [cytosol]

157. Nitrous oxide diffusion extracellular to periplasm (N2Otex)
   Nitrous oxide [extracellular space] ⇌ Nitrous oxide [periplasm]

158. Sodium diffusion extracellular to periplasm (NA1tex)
   Sodium [extracellular space] ⇌ Sodium [periplasm]

159. Nitrosochloramphenicol diffusion extracellular to periplasm (NCHLPHNCLtex)
   Nitrosochloramphenicol [extracellular space] ⇌ Nitrosochloramphenicol [periplasm]

160. Nitrosochloramphenicol transport, reversible, hypothetical reaction, periplasmatic (tNCAPpp)
   Nitrosochloramphenicol [periplasm] ⇌ Nitrosochloramphenicol [cytosol]

161. Transport of Ammonium ion, periplasmatic (NH4tbpp)
   Ammonium [periplasm] ⇌ Ammonium [cytosol]

162. Ammonium diffusion extracellular to periplasm (NH4tex)
   Ammonium [extracellular space] ⇌ Ammonium [periplasm]

163. Nitric oxide diffusion extracellular to periplasm (NOtex)
   Nitric oxide [extracellular space] ⇌ Nitric oxide [periplasm]

164. Nitrazepam, Benzalin, Neozepam diffusion extracellular to periplasm (NZPtex)
   Nitrazepam, Benzalin, Neozepam [extracellular space] ⇌ Nitrazepam, Benzalin, Neozepam [periplasm]

165. Nitrazepam transport, reversible, hypothetical reaction, periplasmatic (tNZPpp)
   Nitrazepam, Benzalin, Neozepam [periplasm] ⇌ Nitrazepam, Benzalin, Neozepam [cytosol]

166. O2 transport in via diffusion, periplasmatic (O2t5ipp)
   O2 [periplasm] → O2 [cytosol]

167. O2 diffusion extracellular to periplasm (O2tex)
   O2 [extracellular space] ⇌ O2 [periplasm]

168. Lead diffusion extracellular to periplasm (PBtex)
   Lead [extracellular space] ⇌ Lead [periplasm]

169. Lead (Pb+2) ABC transporter, periplasmatic (PBtpp)
   ATP [cytosol] + H2O [cytosol] + Lead [cytosol] → ADP [cytosol] + H+ [cytosol] + Lead [periplasm] + phosphate [cytosol]

170. Protoheme diffusion extracellular to periplasm (PHEMEtex)
   Protoheme [extracellular space] ⇌ Protoheme [periplasm]

171. Heme transport via ABC system, periplasmatic (HEMEtipp)
   ATP [cytosol] + H2O [cytosol] + Protoheme [periplasm] → ADP [cytosol] + H+ [cytosol] + Protoheme [cytosol] + phosphate [cytosol]

172. L-phenylalanine diffusion extracellular to periplasm (PHE_Ltex)
   L-phenylalanine [extracellular space] ⇌ L-phenylalanine [periplasm]

173. L-phenylalanine reversible transport via proton symport, periplasmatic (PHEt2rpp)
   H+ [periplasm] + L-phenylalanine [periplasm] ⇌ H+ [cytosol] + L-phenylalanine [cytosol]

174. phosphate transport via ABC system, periplasmatic (PIabcpp)
   ATP [cytosol] + H2O [cytosol] + phosphate [periplasm] → ADP [cytosol] + H+ [cytosol] + 2 phosphate [cytosol]

175. PIt7ir, periplasmatic (PIt7irpp)
   3 Sodium [periplasm] + phosphate [periplasm] → 3 Sodium [cytosol] + phosphate [cytosol]

176. hydrogenphosphate diffusion extracellular to periplasm (PItex)
   phosphate [extracellular space] ⇌ phosphate [periplasm]

177. L-proline diffusion extracellular to periplasm (PRO_Ltex)
   L-proline [extracellular space] ⇌ L-proline [periplasm]

178. L-Proline Reversible Transport via Proton Symport, periplasmatic (PROt2rpp)
   H+ [periplasm] + L-proline [periplasm] ⇌ H+ [cytosol] + L-proline [cytosol]

179. Putrescine diffusion extracellular to periplasm (PTRCtex)
   Putrescine [extracellular space] ⇌ Putrescine [periplasm]

180. Putrescine-ABC transport, periplasmatic (PTRCabcpp), EC 3.6.3.31
   ATP [cytosol] + H2O [cytosol] + Putrescine [periplasm] → ADP [cytosol] + H+ [cytosol] + phosphate [cytosol] + Putrescine [cytosol]

181. pyruvate diffusion extracellular to periplasm (PYRtex)
   Pyruvate [extracellular space] ⇌ Pyruvate [periplasm]

182. Riboflavin diffusion extracellular to periplasm (RIBFLVtex)
   Riboflavin [extracellular space] ⇌ Riboflavin [periplasm]

183. riboflavin transport in via proton symport reversible, periplasmatic (RIBFLVt2rpp)
   H+ [periplasm] + Riboflavin [periplasm] ⇌ H+ [cytosol] + Riboflavin [cytosol]

184. D-glucitol diffusion extracellular to periplasm (SBT_Dtex)
   D-glucitol [extracellular space] ⇌ D-glucitol [periplasm]

185. D sorbitol transport in via proton symport, periplasmatic (SBTt6pp)
   H+ [periplasm] + D-glucitol [periplasm] ⇌ H+ [cytosol] + D-glucitol [cytosol]

186. L-serine diffusion extracellular to periplasm (SER_Ltex)
   L-serine [extracellular space] ⇌ L-serine [periplasm]

187. L-serine reversible transport via proton symport, periplasmatic (SERt2rpp)
   H+ [periplasm] + L-serine [periplasm] ⇌ H+ [cytosol] + L-serine [cytosol]

188. sulfate diffusion extracellular to periplasm (SO4tex)
   sulfate [extracellular space] ⇌ sulfate [periplasm]

189. sulfate transport in via proton symport, periplasmatic (SO4t2pp)
   H+ [periplasm] + sulfate [periplasm] ⇌ H+ [cytosol] + sulfate [cytosol]

190. Spermidine diffusion extracellular to periplasm (SPMDtex)
   Spermidine [extracellular space] ⇌ Spermidine [periplasm]

191. spermidine transport via ABC system, periplasmatic (SPMDabcpp), EC 3.6.3.31
   ATP [cytosol] + H2O [cytosol] + Spermidine [periplasm] → ADP [cytosol] + H+ [cytosol] + phosphate [cytosol] + Spermidine [cytosol]

192. spermidine excretion (cytosol to extracellular), periplasmatic (SPMDtex2pp)
   Spermidine [cytosol] → Spermidine [periplasm]

193. Succinate diffusion extracellular to periplasm (SUCCtex)
   Succinate [extracellular space] ⇌ Succinate [periplasm]

194. succinate transport via proton symport, periplasmatic (SUCCt2rpp)
   H+ [periplasm] + Succinate [periplasm] ⇌ H+ [cytosol] + Succinate [cytosol]

195. Sucrose diffusion extracellular to periplasm (SUCRtex)
   Sucrose [extracellular space] ⇌ Sucrose [periplasm]

196. sucrose transport in via proton symport, periplasmatic (SUCRt2pp)
   H+ [periplasm] + Sucrose [periplasm] → H+ [cytosol] + Sucrose [cytosol]

197. sulfoacetate diffusion extracellular to periplasm (SULFACtex)
   sulfoacetate [extracellular space] ⇌ sulfoacetate [periplasm]

198. sulfoacetate transport via ABC system, periplasmatic (SULFACabcpp)
   ATP [cytosol] + H2O [cytosol] + sulfoacetate [periplasm] → ADP [cytosol] + H+ [cytosol] + phosphate [cytosol] + sulfoacetate [cytosol]

199. Taurine diffusion extracellular to periplasm (TAURtex)
   Taurine [extracellular space] ⇌ Taurine [periplasm]

200. taurine transport via ABC system, periplasmatic (TAURabcpp), EC 3.6.3.36
   ATP [cytosol] + H2O [cytosol] + Taurine [periplasm] → ADP [cytosol] + H+ [cytosol] + phosphate [cytosol] + Taurine [cytosol]

201. Thiamin diffusion extracellular to periplasm (THMtex)
   Thiamin [extracellular space] ⇌ Thiamin [periplasm]

202. thiamine transport via ABC system, periplasmatic (THMabcpp)
   ATP [cytosol] + H2O [cytosol] + Thiamin [periplasm] → ADP [cytosol] + H+ [cytosol] + phosphate [cytosol] + Thiamin [cytosol]

203. L-threonine diffusion extracellular to periplasm (THR_Ltex)
   L-threonine [extracellular space] ⇌ L-threonine [periplasm]

204. L-threonine reversible transport via proton symport, periplasmatic (THRt2rpp)
   H+ [periplasm] + L-threonine [periplasm] ⇌ H+ [cytosol] + L-threonine [cytosol]

205. L-tryptophan diffusion extracellular to periplasm (TRP_Ltex)
   L-tryptophan [extracellular space] ⇌ L-tryptophan [periplasm]

206. L-tryptophan reversible transport via proton symport, periplasmatic (TRPt2rpp)
   H+ [periplasm] + L-tryptophan [periplasm] ⇌ H+ [cytosol] + L-tryptophan [cytosol]

207. L-tyrosine diffusion extracellular to periplasm (TYR_Ltex)
   L-tyrosine [extracellular space] ⇌ L-tyrosine [periplasm]

208. L-tyrosine reversible transport via proton symport, periplasmatic (TYRt2rpp)
   H+ [periplasm] + L-tyrosine [periplasm] ⇌ H+ [cytosol] + L-tyrosine [cytosol]

209. L-valine diffusion extracellular to periplasm (VAL_Ltex)
   L-valine [extracellular space] ⇌ L-valine [periplasm]

210. L-valine transport via ABC system, periplasmatic (VALabcpp)
   ATP [cytosol] + H2O [cytosol] + L-valine [periplasm] → ADP [cytosol] + H+ [cytosol] + phosphate [cytosol] + L-valine [cytosol]